Organism: Cicer arietinum ICC4958
Source: Carietinum_icc4958Cyc enzyme list, placed on PMN pathways by enzyme name (computationally predicted pathway/genome database)

Reaction steps:
1. α-amyrin + NADPH + dioxygen + H+ => uvaol + NADP+ + H2O (EC 1.14.13)
   enzyme: beta-amyrin 28-monooxygenase, encoded by Ca_15707, Ca_16218
2. uvaol + NADPH + dioxygen + H+ => ursolic aldehyde + NADP+ + 2 H2O (EC 1.14.19)
   enzyme: beta-amyrin 28-monooxygenase, encoded by Ca_15707, Ca_16218
3. ursolic aldehyde + NADPH + dioxygen + H+ => ursolate + NADP+ + H2O (EC 1.14.13)
   enzyme: beta-amyrin 28-monooxygenase, encoded by Ca_15707, Ca_16218

Genes (2): Ca_15707, Ca_16218

Pathway name: ursolate biosynthesis

Identifier: PWY-7068
Pathway class: Triterpenoid Biosynthesis
Linked pathways: α-amyrin -> α-amyrin biosynthesis
Evidence in the reference record: computational

Summary (from the reference record of this pathway):
Ursolate is a pentacyclic triterpenoic acid that occurs naturally in many plants. As many other triterpenoids ursolate (ursolic acid) has been reported to exhibit a variety of pharmacological effects such as antibacterial and cytotoxic activity [PMID 18835348], preventing and treatment of various cancers [PMID 22427843] [PMID 22549898], anti-human immunodeficiency virus (HIV) activities [PMID 19520182] and is considered as potential anti-Alzheimer's disease therapeutic [PMID 22430119]. The cyclization of 2,3-oxidosqualene to form α-amyrin in this pathway is catalyzed by a oxidosqualene cyclase (α-amyrin synthase) (see epoxysqualene biosynthesis). A microsomal cytochrome P450-dependent oxidase (CYP716A12) catalyzes a series of oxidation reactions at C-28 of the α-amyrin backbone which results in the formation of ursolate through the intermediates uvaol and probably ursolic aldehyde. The multifunctional α-amyrin 28-oxidase (CYP716A12) was not only able to carry out the three sequential oxidation steps from α-amyrin towards ursolate but was also found to catalyze the three-step-oxidation of both lupeol to form betulinate (acting as lupeol 28-oxidase, see betulinate biosynthesis) and β-amyrin to biosynthesize oleanolate (acting as β-amyrin 28-oxidase, see oleanolate biosynthesis) [PMID 22039103]. Besides the multifunctional Medicago lupeol 28-oxidase another cytochrome P450-dependent oxidase (CYP716A15) has been identified in Vitis vinifera through coexpression analysis and shown to catalyze the same series of oxidations on C-28 of the α-amyrin core structure to form ursolate [PMID 22039103]. Such multifunctional cytochrome P450's functionalizing substrate backbones with a series of oxidative steps have also been reported in the formation of another triterpenoid, i.e. glycyrrhetinate (see glycyrrhetinate biosynthesis) where β-amyrin 11-oxidase (CYP88D6) and 11-oxo-β-amyrin 30-oxidase (CYP72A154) have been shown to carry out a sequential two (on C-11) and three-step substrate oxidation (on C-30), respectively [PMID 18779566] [PMID 22128119].
